Organism: Magnolia biondii
Source: MapMan bin assignment (PLAZA 5.0)

Genes assigned to this bin (2):
- MBI13_g17980_MAGBIO
- MBI19_g25616_MAGBIO

MapMan bin: Nutrient uptake > metal homeostasis > copper > regulation > bHLH-Ib-class iron/copper homeostasis regulator
Identifier: 25.4.3.1.3
Parent bin: Nutrient uptake > metal homeostasis > copper > regulation
